Pathway: Butanoate metabolism - Acinonyx jubatus (cheetah)
KEGG pathway aju00650
Organism: Acinonyx jubatus (cheetah) (Eukaryotes > Animals > Mammals > Carnivora)
Genes are placed on KEGG's reference pathway by orthology. The organism may not use every step.
Class: Metabolism > Carbohydrate metabolism

GABA (gamma-Aminobutyrate) shunt (module M00027, complete in this genome):
1. L-Glutamate => 4-Aminobutanoate. L-Glutamate <=> 4-Aminobutanoate + CO2 (R00261, EC 4.1.1.15). Catalysed by glutamate decarboxylase: 106986993, GAD2 (106987549), GAD1 (106987785).
2. 4-Aminobutanoate <=> Succinate semialdehyde. 4-Aminobutanoate + 2-Oxoglutarate <=> Succinate semialdehyde + L-Glutamate (R01648, EC 2.6.1.19). Catalysed by 4-aminobutyrate aminotransferase / (S)-3-amino-2-methylpropionate transaminase: ABAT (106971790).
3. Succinate semialdehyde => Succinate. Succinate semialdehyde + NAD+ + H2O <=> Succinate + NADH + H+ (R00713, EC 1.2.1.24). Catalysed by succinate-semialdehyde dehydrogenase: ALDH5A1 (106968435).

Ketone body biosynthesis, acetyl-CoA => acetoacetate/3-hydroxybutyrate/acetone (module M00088, partly present):
1. Acetyl-CoA <=> Acetoacetyl-CoA. 2 Acetyl-CoA <=> CoA + Acetoacetyl-CoA (R00238, EC 2.3.1.9). Catalysed by acetyl-CoA C-acetyltransferase: ACAT2 (106965976), ACAT1 (106984344).
2. Acetoacetyl-CoA + Acetyl-CoA => (S)-3-Hydroxy-3-methylglutaryl-CoA. (S)-3-Hydroxy-3-methylglutaryl-CoA + CoA <=> Acetyl-CoA + H2O + Acetoacetyl-CoA (R01978, EC 2.3.3.10). Catalysed by hydroxymethylglutaryl-CoA synthase: HMGCS1 (106967119), HMGCS2 (106978499).
3. (S)-3-Hydroxy-3-methylglutaryl-CoA => Acetoacetate + Acetyl-CoA. (S)-3-Hydroxy-3-methylglutaryl-CoA <=> Acetyl-CoA + Acetoacetate (R01360, EC 4.1.3.4). Catalysed by hydroxymethylglutaryl-CoA lyase: HMGCLL1 (106973083), HMGCL (106977639).
4. Acetoacetate <=> (R)-3-Hydroxybutanoate. (R)-3-Hydroxybutanoate + NAD+ <=> Acetoacetate + NADH + H+ (R01361, EC 1.1.1.30). Catalysed by 3-hydroxybutyrate dehydrogenase: BDH1 (106976358).
5. From the product of step 3: Acetoacetate => Acetone. Reaction R01366. No gene is listed for this step.

Further reactions:
* Acetoacetate <=> Acetoacetyl-CoA. Succinyl-CoA + Acetoacetate <=> Succinate + Acetoacetyl-CoA (R00410, EC 2.8.3.5). Catalysed by 3-oxoacid CoA-transferase: OXCT1 (106970881), 106988987, 128313424.
* Acetoacetate => Acetoacetyl-CoA. ATP + Acetoacetate + CoA <=> AMP + Diphosphate + Acetoacetyl-CoA (R01357, EC 6.2.1.16). Catalysed by acetoacetyl-CoA synthetase: AACS (106978337).
* Butanoyl-CoA => Crotonoyl-CoA. Butanoyl-CoA + FAD <=> FADH2 + Crotonoyl-CoA (R01175, EC 1.3.8.1). Catalysed by butyryl-CoA dehydrogenase: ACADS (106971681).
* Butanoic acid => Butanoyl-CoA. ATP + Butanoic acid + CoA <=> AMP + Diphosphate + Butanoyl-CoA (R01176, EC 6.2.1.2). Catalysed by medium-chain acyl-CoA synthetase: 106970464, ACSM3 (106970521), ACSM5 (106970531); medium-chain acyl-CoA ligase / lipoate-activating enzyme: 106970530.
* Crotonoyl-CoA <=> (S)-3-Hydroxybutanoyl-CoA. (S)-3-Hydroxybutanoyl-CoA <=> Crotonoyl-CoA + H2O (R03026, EC 4.2.1.17). Catalysed by enoyl-CoA hydratase: ECHS1 (106987505); enoyl-CoA hydratase / 3-hydroxyacyl-CoA dehydrogenase / 3,2-trans-enoyl-CoA isomerase: EHHADH (106967987); enoyl-CoA hydratase / long-chain 3-hydroxyacyl-CoA dehydrogenase: HADHA (106967830).
* (S)-3-Hydroxybutanoyl-CoA <=> Acetoacetyl-CoA. (S)-3-Hydroxybutanoyl-CoA + NAD+ <=> Acetoacetyl-CoA + NADH + H+ (R01975, EC 1.1.1.35). Catalysed by 3-hydroxyacyl-CoA dehydrogenase: HADH (106983658); enoyl-CoA hydratase / 3-hydroxyacyl-CoA dehydrogenase / 3,2-trans-enoyl-CoA isomerase: EHHADH.
* 2-Oxoglutarate => 2-Hydroxyglutarate. 2-Hydroxyglutarate + FAD <=> 2-Oxoglutarate + FADH2 (R03534, EC 1.1.99.2). Catalysed by 2-hydroxyglutarate dehydrogenase: L2HGDH (106981946).

Modules complete in this genome:
* GABA (gamma-Aminobutyrate) shunt (M00027)
